Osmoregulated periplasmic glucan (OPG) biosynthesis in Acetobacter fabarum

Class: Glycan metabolism. Proteins placed by automatic annotation (unreviewed entries).

Other members. Genes: B8X00_05890 (A0A269XZ92), opgH (B8X00_05895, A0A269Y0J6)
